External stimuli response > light
Galdieria sulphuraria, MapMan bin assignment (Mercator4 X4, Ensembl Plants 39)

Identifier: 26.1
Parent bin: External stimuli response
Child terms with annotated genes: External stimuli response > light > UV-A/blue light (2)

External stimuli response > light > UV-A/blue light (2):
- Gasu_05850 (deoxyribodipyrimidine photo-lyase / cryptochrome)
- Gasu_20740 (deoxyribodipyrimidine photo-lyase / cryptochrome)
